Organism: Micropruina glycogenica. Proteins placed by automatic annotation (unreviewed entries).

Sub-pathway: D-fructose 6-phosphate from N-acetylneuraminate
Step 5 of 5: glucosamine-6-phosphate deaminase (EC 3.5.99.6). Genes: gamA (MPLG2_3037, A0A2N9JKT2)
  alpha-D-glucosamine 6-phosphate + H2O = beta-D-fructose 6-phosphate + NH4(+) [RHEA:12172]

Pathway: N-acetylneuraminate degradation (amino-sugar metabolism) in Micropruina glycogenica.
